Acinetobacter haemolyticus AN54
===============================

Carbohydrate-active enzymes of this genome, by CAZy family (locus or protein name [GenBank protein]).
Taxonomy ID: 29430
Lineage: cellular organisms; Bacteria; Pseudomonadati; Pseudomonadota; Gammaproteobacteria; Moraxellales; Moraxellaceae; Acinetobacter
Glycoside Hydrolases (GH) in 15 proteins; GlycosylTransferases (GT) in 17 proteins; Carbohydrate Esterases (CE) in 2 proteins; Carbohydrate-Binding Modules (CBM) in 5 proteins

GH3 (1): AhaeAN54_003955 (NagZ) [QDJ91300.1]
GH23 (6): AhaeAN54_018080 [QDJ93915.1]; AhaeAN54_018065 [QDJ93912.1]; AhaeAN54_017125 [QDJ93636.1]; AhaeAN54_015630 [QDJ93362.1]; AhaeAN54_005625 [QDJ91598.1]; AhaeAN54_005610 [QDJ91595.1]
GH23+CBM50+CBM50+CBM50+CBM50+CBM50+CBM50+CBM50 (1): AhaeAN54_012370 [QDJ92805.1]
GH24 (1): AhaeAN54_011595 [QDJ92671.1]
GH25 (1): AhaeAN54_017090 [QDJ93629.1]
GH103 (2): AhaeAN54_000770 [QDJ90744.1]; AhaeAN54_011165 (MltB) [QDJ92592.1]
GH108 (1): AhaeAN54_007250 [QDJ93763.1]
GHnc (2): AhaeAN54_011170 [QDJ92593.1]; AhaeAN54_006275 (MltG) [QDJ91716.1]
GT2 (2): AhaeAN54_000485 [QDJ90694.1]; AhaeAN54_000475 [QDJ90692.1]
GT4 (2): AhaeAN54_004180 [QDJ93744.1]; AhaeAN54_000465 [QDJ90690.1]
GT19 (1): AhaeAN54_010020 (LpxB) [QDJ92387.1]
GT25 (2): AhaeAN54_004345 [QDJ91366.1]; AhaeAN54_004315 [QDJ91360.1]
GT28 (1): AhaeAN54_001970 (MurG) [QDJ90944.1]
GT30 (1): AhaeAN54_002100 [QDJ90968.1]
GT51 (4): AhaeAN54_012845 (MtgA) [QDJ92889.1]; AhaeAN54_002805 (PonA) [QDJ91093.1]; AhaeAN54_005820 [QDJ91630.1]; AhaeAN54_010845 (MrcB) [QDJ92538.1]
GT73 (1): AhaeAN54_004330 [QDJ91363.1]
GT119 (2): AhaeAN54_011160 (RodA) [QDJ92591.1]; AhaeAN54_016770 (FtsW) [QDJ93570.1]
GTnc (1): AhaeAN54_004320 [QDJ91361.1]
CE4 (1): AhaeAN54_008030 (PuuE) [QDJ92012.1]
CE11 (1): AhaeAN54_002000 [QDJ90950.1]
CBM13 (1): AhaeAN54_008550 [QDJ92109.1]
CBM50 (3): AhaeAN54_006930 [QDJ91831.1]; AhaeAN54_017300 [QDJ93657.1]; AhaeAN54_013945 (LysM) [QDJ93073.1]